Organism: Pan troglodytes

Ligands in cell-cell communication lists:
1. CALR: listed by ConnectomeDB2025; inferred from the human pair; PMID 15371419
2. HSP90B1: listed by ConnectomeDB2025; inferred from the human pair; PMID 15371419

Receptor: SCARF1